Inositol phosphate metabolism - Serratia plymuthica AS9
KEGG pathway srr00562
Organism: Serratia plymuthica AS9 (Prokaryotes > Bacteria > Enterobacteria > Serratia)
Projected from a reference pathway through KEGG orthologs, so not all of it need apply to this organism.
Class: Metabolism > Carbohydrate metabolism

## Reactions
  1D-myo-Inositol 3-phosphate => myo-Inositol. 1D-myo-Inositol 3-phosphate + H2O <=> myo-Inositol + Orthophosphate (R01187, EC 3.1.3.25). Catalysed by myo-inositol-1(or 4)-monophosphatase: SerAS9_3204, SerAS9_3834.
  1-Phosphatidyl-D-myo-inositol => Inositol 1-phosphate. 1-Phosphatidyl-D-myo-inositol + H2O <=> Inositol 1-phosphate + 1,2-Diacyl-sn-glycerol (R03332, EC 3.1.4.3). Catalysed by phospholipase C: SerAS9_4331.
  Inositol 1-phosphate => myo-Inositol. Inositol 1-phosphate + H2O <=> myo-Inositol + Orthophosphate (R01185, EC 3.1.3.25). Catalysed by myo-inositol-1(or 4)-monophosphatase: SerAS9_3204, SerAS9_3834.
  myo-Inositol <=> 2,4,6/3,5-Pentahydroxycyclohexanone. myo-Inositol + NAD+ <=> 2,4,6/3,5-Pentahydroxycyclohexanone + NADH + H+ (R01183, EC 1.1.1.18). Catalysed by myo-inositol 2-dehydrogenase / D-chiro-inositol 1-dehydrogenase: SerAS9_2366, SerAS9_4750.
  2,4,6/3,5-Pentahydroxycyclohexanone <=> 3D-3,5/4-Trihydroxycyclohexane-1,2-dione. 2,4,6/3,5-Pentahydroxycyclohexanone <=> 3D-3,5/4-Trihydroxycyclohexane-1,2-dione + H2O (R02782, EC 4.2.1.44). Catalysed by inosose dehydratase: SerAS9_1991, SerAS9_4748.
  3D-3,5/4-Trihydroxycyclohexane-1,2-dione => 5-Deoxy-D-glucuronate. 3D-3,5/4-Trihydroxycyclohexane-1,2-dione + H2O <=> 5-Deoxy-D-glucuronate (R08603, EC 3.7.1.22). Catalysed by 3D-(3,5/4)-trihydroxycyclohexane-1,2-dione acylhydrolase (decyclizing): SerAS9_4751.
  5-Deoxy-D-glucuronate <=> 2-Deoxy-5-keto-D-gluconic acid (R08503, EC 5.3.1.30). Catalysed by 5-deoxy-glucuronate isomerase: SerAS9_4756.
  2-Deoxy-5-keto-D-gluconic acid => 2-Deoxy-5-keto-D-gluconic acid 6-phosphate. 2-Deoxy-5-keto-D-gluconic acid + ATP <=> 2-Deoxy-5-keto-D-gluconic acid 6-phosphate + ADP (R05661, EC 2.7.1.92). Catalysed by 5-dehydro-2-deoxygluconokinase: SerAS9_4752.
  3-Oxopropanoate => Acetyl-CoA. 3-Oxopropanoate + CoA + NAD+ <=> Acetyl-CoA + CO2 + NADH + H+ (R00705, EC 1.2.1.18, 1.2.1.27). Catalysed by malonate-semialdehyde dehydrogenase (acetylating) / methylmalonate-semialdehyde dehydrogenase: SerAS9_4757.
  3-Oxopropanoate => Acetyl-CoA. 3-Oxopropanoate + CoA + NADP+ <=> Acetyl-CoA + CO2 + NADPH + H+ (R00706, EC 1.2.1.18). Catalysed by malonate-semialdehyde dehydrogenase (acetylating) / methylmalonate-semialdehyde dehydrogenase: SerAS9_4757.
  Glycerone phosphate => D-Glyceraldehyde 3-phosphate. D-Glyceraldehyde 3-phosphate <=> Glycerone phosphate (R01015, EC 5.3.1.1). Catalysed by triosephosphate isomerase (TIM): SerAS9_4901.
  myo-Inositol 4-phosphate => myo-Inositol. myo-Inositol 4-phosphate + H2O <=> myo-Inositol + Orthophosphate (R01186, EC 3.1.3.25). Catalysed by myo-inositol-1(or 4)-monophosphatase: SerAS9_3204, SerAS9_3834.
  1D-chiro-Inositol <=> 1-Keto-D-chiro-inositol. 1D-chiro-Inositol + NAD+ <=> 1-Keto-D-chiro-inositol + NADH + H+ (R09951, EC 1.1.1.369). Catalysed by myo-inositol 2-dehydrogenase / D-chiro-inositol 1-dehydrogenase: SerAS9_2366, SerAS9_4750.
  1-Keto-D-chiro-inositol <=> 2,4,6/3,5-Pentahydroxycyclohexanone (R09952, EC 5.3.99.11). Catalysed by 2-keto-myo-inositol isomerase: SerAS9_4759.
